Phenylpropanoid biosynthesis in Geovibrio thiophilus
Subsystem of Geovibrio_thiophilus_DSM_11263 (FreilichLab/Supplementary_methanogenesis), a genome-scale metabolic model of Geovibrio thiophilus. It holds 5 reactions and 2 genes.
The model file names no subsystems; reactions are grouped by the subsystem or pathway that their identifiers have in BiGG, VMH, KEGG or MetaCyc, so a group may be only a fragment of its pathway.

reaction | equation | compartment | EC | gene rule | PMID
rxn05142_c0: sinapoyl aldehyde:NAD oxidoreductase | Sinapaldehyde + NAD + H2O <=> 2 H+ + Sinapate + NADH | cytosol_0 | 1.2.1.68 | fig_6666666_908551_peg_556 | -
rxn05143_c0: sinapoyl aldehyde:NADP oxidoreductase | Sinapaldehyde + H2O + NADP <=> 2 H+ + NADPH + Sinapate | cytosol_0 | 1.2.1.68 | fig_6666666_908551_peg_556 | -
rxn03970_c0: Coniferyl aldehyde:NAD oxidoreductase | NAD + H2O + Ferulaldehyde <=> 2 H+ + Ferulate + NADH | cytosol_0 | 1.2.1.68 | fig_6666666_908551_peg_556 | -
rxn03971_c0: Coniferyl aldehyde:NADP oxidoreductase | H2O + Ferulaldehyde + NADP <=> 2 H+ + NADPH + Ferulate | cytosol_0 | 1.2.1.68 | fig_6666666_908551_peg_556 | -
rxn01429_c0: Caffeoyl CoA quinate O 3 4 dihydroxycinnamoyltransferase | Quinate + Caffeoyl-CoA <=> Chlorogenate + CoA | cytosol_0 | 2.3.1.133, 2.3.1.99, 3.1.2.- | fig_6666666_908551_peg_1808 | -

Genes: fig_6666666_908551_peg_556, fig_6666666_908551_peg_1808